Organism: Roseospira marina. Proteins placed by automatic annotation (unreviewed entries).

Sub-pathway: ADP-L-glycero-beta-D-manno-heptose from D-glycero-beta-D-manno-heptose 7-phosphate
Step 1 of 4: D-glycero-beta-D-manno-heptose-7-phosphate kinase (EC 2.7.1.167); D-glycero-beta-D-manno-heptose 1-phosphate adenylyltransferase (EC 2.7.7.70). Genes: rfaE1 (F1188_20420, A0A5M6I370)
  D-glycero-beta-D-manno-heptose 7-phosphate + ATP = D-glycero-beta-D-manno-heptose 1,7-bisphosphate + ADP + H(+) [RHEA:27473]
  D-glycero-beta-D-manno-heptose 1-phosphate + ATP + H(+) = ADP-D-glycero-beta-D-manno-heptose + diphosphate [RHEA:27465]
Step 4 of 4: ADP-glyceromanno-heptose 6-epimerase (EC 5.1.3.20). Genes: rfaD (F1188_02545, A0A5M6IIV9)
  ADP-D-glycero-beta-D-manno-heptose = ADP-L-glycero-beta-D-manno-heptose [RHEA:17577]

Pathway: ADP-L-glycero-beta-D-manno-heptose biosynthesis (nucleotide-sugar biosynthesis) in Roseospira marina.
